FMN biosynthesis in Culicoidibacter larvae

Class: Cofactor biosynthesis. Proteins placed by automatic annotation (unreviewed entries).

Sub-pathway: FMN from riboflavin (ATP route)
Step 1 of 1: riboflavin kinase (EC 2.7.1.26); FAD synthase (EC 2.7.7.2). Genes: FEZ08_10310 (A0A5R8QA00)
  riboflavin + ATP = FMN + ADP + H(+) [RHEA:14357]
  FMN + ATP + H(+) = FAD + diphosphate [RHEA:17237]
